Organism: Companilactobacillus nuruki. Proteins placed by automatic annotation (unreviewed entries).

Sub-pathway: (R)-pantoate from 3-methyl-2-oxobutanoate
Step 2 of 2: 2-dehydropantoate 2-reductase (EC 1.1.1.169). Genes: CBP76_10405 (A0A2N7ARN8)
  (R)-pantoate + NADP(+) = 2-dehydropantoate + NADPH + H(+) [RHEA:16233]

Pathway: (R)-pantothenate biosynthesis (cofactor biosynthesis) in Companilactobacillus nuruki.
